Organism: Vitis vinifera
Source: PlantRegMap (part 3 of 5)
Method: promoter scan with the factor's binding motif, no further support

Genes with the motif in their promoter, continued:
GSVIVG01020621001, GSVIVG01023803001, GSVIVG01025816001, GSVIVG01011120001, GSVIVG01029844001, GSVIVG01019729001, GSVIVG01035214001, GSVIVG01022014001, GSVIVG01029859001, GSVIVG01027430001, GSVIVG01027912001, GSVIVG01023136001, GSVIVG01021272001, GSVIVG01027827001, GSVIVG01032065001, GSVIVG01012316001, GSVIVG01009480001, GSVIVG01001375001, GSVIVG01012487001, GSVIVG01022577001, GSVIVG01031737001, GSVIVG01017031001, GSVIVG01013555001, GSVIVG01017044001, GSVIVG01038087001,
GSVIVG01015850001, GSVIVG01036788001, GSVIVG01015499001, GSVIVG01025911001, GSVIVG01008897001, GSVIVG01023831001, GSVIVG01017375001, GSVIVG01033727001, GSVIVG01016838001, GSVIVG01027784001, GSVIVG01000443001, GSVIVG01005666001, GSVIVG01007998001, GSVIVG01030537001, GSVIVG01020143001, GSVIVG01007641001, GSVIVG01029801001, GSVIVG01016249001, GSVIVG01024835001, GSVIVG01019803001, GSVIVG01032178001, GSVIVG01005195001, GSVIVG01010975001, GSVIVG01011863001, GSVIVG01000592001,
GSVIVG01029263001, GSVIVG01013345001, GSVIVG01000576001, GSVIVG01037927001, GSVIVG01020074001, GSVIVG01019601001, GSVIVG01011872001, GSVIVG01029331001, GSVIVG01013135001, GSVIVG01008578001, GSVIVG01022267001, GSVIVG01017743001, GSVIVG01008846001, GSVIVG01016975001, GSVIVG01015604001, GSVIVG01003874001, GSVIVG01034027001, GSVIVG01013852001, GSVIVG01025088001, GSVIVG01013996001, GSVIVG01038775001, GSVIVG01031340001, GSVIVG01018233001, GSVIVG01008156001, GSVIVG01036865001,
GSVIVG01017009001, GSVIVG01031688001, GSVIVG01021835001, GSVIVG01036837001, GSVIVG01011066001, GSVIVG01017223001, GSVIVG01020522001, GSVIVG01033962001, GSVIVG01011590001, GSVIVG01024945001, GSVIVG01030257001, GSVIVG01016672001, GSVIVG01011911001, GSVIVG01032999001, GSVIVG01012730001, GSVIVG01027431001, GSVIVG01028936001, GSVIVG01032452001, GSVIVG01016347001, GSVIVG01021349001, GSVIVG01024347001, GSVIVG01015363001, GSVIVG01033497001, GSVIVG01035079001, GSVIVG01012027001,
GSVIVG01019101001, GSVIVG01022807001, GSVIVG01030459001, GSVIVG01014424001, GSVIVG01019464001, GSVIVG01014048001, GSVIVG01019557001, GSVIVG01034048001, GSVIVG01013234001, GSVIVG01020068001, GSVIVG01007719001, GSVIVG01008801001, GSVIVG01032236001, GSVIVG01035552001, GSVIVG01022750001, GSVIVG01018042001, GSVIVG01009117001, GSVIVG01005226001, GSVIVG01014257001, GSVIVG01035161001, GSVIVG01024956001, GSVIVG01024867001, GSVIVG01032720001, GSVIVG01023662001, GSVIVG01024534001,
GSVIVG01027276001, GSVIVG01036109001, GSVIVG01009240001, GSVIVG01031258001, GSVIVG01019059001, GSVIVG01012724001, GSVIVG01019527001, GSVIVG01019525001, GSVIVG01010068001, GSVIVG01017659001, GSVIVG01007419001, GSVIVG01003466001, GSVIVG01001342001, GSVIVG01017702001, GSVIVG01038177001, GSVIVG01010722001, GSVIVG01037542001, GSVIVG01023597001, GSVIVG01000572001, GSVIVG01020371001, GSVIVG01002955001, GSVIVG01018488001, GSVIVG01004008001, GSVIVG01019645001, GSVIVG01014403001,
GSVIVG01023978001, GSVIVG01008874001, GSVIVG01034988001, GSVIVG01013064001, GSVIVG01024552001, GSVIVG01004107001, GSVIVG01024803001, GSVIVG01012080001, GSVIVG01000586001, GSVIVG01007277001, GSVIVG01037389001, GSVIVG01006502001, GSVIVG01026976001, GSVIVG01025381001, GSVIVG01033724001, GSVIVG01016349001, GSVIVG01004503001, GSVIVG01033304001, GSVIVG01032580001, GSVIVG01020355001, GSVIVG01028185001, GSVIVG01027680001, GSVIVG01036853001, GSVIVG01013462001, GSVIVG01019068001,
GSVIVG01034970001, GSVIVG01037083001, GSVIVG01026599001, GSVIVG01036284001, GSVIVG01032119001, GSVIVG01021202001, GSVIVG01028045001, GSVIVG01037987001, GSVIVG01031119001, GSVIVG01025075001, GSVIVG01023602001, GSVIVG01009178001, GSVIVG01001406001, GSVIVG01012869001, GSVIVG01035727001, GSVIVG01019077001, GSVIVG01021091001, GSVIVG01031844001, GSVIVG01015059001, GSVIVG01021001001, GSVIVG01012196001, GSVIVG01025305001, GSVIVG01037903001, GSVIVG01034493001, GSVIVG01033166001,
GSVIVG01012615001, GSVIVG01036092001, GSVIVG01024050001, GSVIVG01037667001, GSVIVG01019386001, GSVIVG01032724001, GSVIVG01027940001, GSVIVG01009698001, GSVIVG01024986001, GSVIVG01004463001, GSVIVG01032748001, GSVIVG01025367001, GSVIVG01024171001, GSVIVG01022076001, GSVIVG01011947001, GSVIVG01028440001, GSVIVG01000906001, GSVIVG01025105001, GSVIVG01008033001, GSVIVG01022113001, GSVIVG01016774001, GSVIVG01016538001, GSVIVG01037398001, GSVIVG01033791001, GSVIVG01027183001,
GSVIVG01029273001, GSVIVG01028386001, GSVIVG01037798001, GSVIVG01035211001, GSVIVG01009167001, GSVIVG01015622001, GSVIVG01023052001, GSVIVG01027507001, GSVIVG01024883001, GSVIVG01031576001, GSVIVG01009840001, GSVIVG01032492001, GSVIVG01008268001, GSVIVG01018747001, GSVIVG01033016001, GSVIVG01016653001, GSVIVG01029145001, GSVIVG01013553001, GSVIVG01001099001, GSVIVG01016099001, GSVIVG01036194001, GSVIVG01030737001, GSVIVG01012149001, GSVIVG01032486001, GSVIVG01035977001,
GSVIVG01015288001, GSVIVG01034172001, GSVIVG01035132001, GSVIVG01015173001, GSVIVG01033404001, GSVIVG01030969001, GSVIVG01021136001, GSVIVG01006655001, GSVIVG01011702001, GSVIVG01027425001, GSVIVG01018380001, GSVIVG01013855001, GSVIVG01003212001, GSVIVG01008548001, GSVIVG01009816001, GSVIVG01015643001, GSVIVG01014444001, GSVIVG01020527001, GSVIVG01011569001, GSVIVG01032376001, GSVIVG01016082001, GSVIVG01033451001, GSVIVG01037749001, GSVIVG01011155001, GSVIVG01008225001,
GSVIVG01025462001, GSVIVG01035970001, GSVIVG01027049001, GSVIVG01018850001, GSVIVG01025107001, GSVIVG01025815001, GSVIVG01033032001, GSVIVG01033419001, GSVIVG01019545001, GSVIVG01009490001, GSVIVG01037624001, GSVIVG01026761001, GSVIVG01022876001, GSVIVG01030121001, GSVIVG01031112001, GSVIVG01030628001, GSVIVG01002752001, GSVIVG01012718001, GSVIVG01011901001, GSVIVG01005818001, GSVIVG01010803001, GSVIVG01029313001, GSVIVG01023697001, GSVIVG01031731001, GSVIVG01031180001,
GSVIVG01031153001, GSVIVG01033792001, GSVIVG01010039001, GSVIVG01006679001, GSVIVG01017566001, GSVIVG01035125001, GSVIVG01004088001, GSVIVG01010602001, GSVIVG01007804001, GSVIVG01003659001, GSVIVG01031888001, GSVIVG01024707001, GSVIVG01014294001, GSVIVG01017920001, GSVIVG01012823001, GSVIVG01011156001, GSVIVG01019025001, GSVIVG01008685001, GSVIVG01027003001, GSVIVG01023283001, GSVIVG01033295001, GSVIVG01007967001, GSVIVG01006004001, GSVIVG01003335001, GSVIVG01007794001,
GSVIVG01022259001, GSVIVG01028043001, GSVIVG01025659001, GSVIVG01009787001, GSVIVG01013121001, GSVIVG01028129001, GSVIVG01034891001, GSVIVG01024988001, GSVIVG01021209001, GSVIVG01036299001, GSVIVG01016452001, GSVIVG01028749001, GSVIVG01030056001, GSVIVG01008034001, GSVIVG01027315001, GSVIVG01021055001, GSVIVG01012707001, GSVIVG01031248001, GSVIVG01034003001, GSVIVG01035477001, GSVIVG01027618001, GSVIVG01021084001, GSVIVG01000246001, GSVIVG01019478001, GSVIVG01021396001,
GSVIVG01009972001, GSVIVG01019857001, GSVIVG01017842001, GSVIVG01018890001, GSVIVG01017543001, GSVIVG01021225001, GSVIVG01007791001, GSVIVG01016307001, GSVIVG01021832001, GSVIVG01034394001, GSVIVG01015755001, GSVIVG01027429001, GSVIVG01021237001, GSVIVG01020672001, GSVIVG01018052001, GSVIVG01024229001, GSVIVG01007063001, GSVIVG01035266001, GSVIVG01036265001, GSVIVG01025630001, GSVIVG01023857001, GSVIVG01006760001, GSVIVG01008725001, GSVIVG01009821001, GSVIVG01032233001,
GSVIVG01010759001, GSVIVG01010206001, GSVIVG01034152001, GSVIVG01031917001, GSVIVG01013547001, GSVIVG01020801001, GSVIVG01003682001, GSVIVG01015571001, GSVIVG01026061001, GSVIVG01003965001, GSVIVG01011086001, GSVIVG01014535001, GSVIVG01008484001, GSVIVG01008379001, GSVIVG01005048001, GSVIVG01031399001, GSVIVG01014236001, GSVIVG01000824001, GSVIVG01024777001, GSVIVG01033661001, GSVIVG01019741001, GSVIVG01005343001, GSVIVG01007522001, GSVIVG01031342001, GSVIVG01021553001,
GSVIVG01003984001, GSVIVG01031499001, GSVIVG01011797001, GSVIVG01016227001, GSVIVG01028059001, GSVIVG01024004001, GSVIVG01011348001, GSVIVG01035878001, GSVIVG01034486001, GSVIVG01020701001, GSVIVG01021373001, GSVIVG01033630001, GSVIVG01003201001, GSVIVG01026414001, GSVIVG01014613001, GSVIVG01007914001, GSVIVG01008810001, GSVIVG01036101001, GSVIVG01035138001, GSVIVG01007849001, GSVIVG01018210001, GSVIVG01007124001, GSVIVG01036760001, GSVIVG01024904001, GSVIVG01032908001,
GSVIVG01007954001, GSVIVG01006278001, GSVIVG01012018001, GSVIVG01025783001, GSVIVG01035963001, GSVIVG01031244001, GSVIVG01008204001, GSVIVG01010544001, GSVIVG01034686001, GSVIVG01001292001, GSVIVG01008544001, GSVIVG01017899001, GSVIVG01011679001, GSVIVG01001875001, GSVIVG01033396001, GSVIVG01010601001, GSVIVG01022402001, GSVIVG01022508001, GSVIVG01037697001, GSVIVG01008496001, GSVIVG01010987001, GSVIVG01014454001, GSVIVG01025925001, GSVIVG01007437001, GSVIVG01029422001,
GSVIVG01012840001, GSVIVG01011450001, GSVIVG01026877001, GSVIVG01023549001, GSVIVG01013706001, GSVIVG01028213001, GSVIVG01038034001, GSVIVG01025246001, GSVIVG01022424001, GSVIVG01015962001, GSVIVG01024474001, GSVIVG01027898001, GSVIVG01019666001, GSVIVG01013278001, GSVIVG01014540001, GSVIVG01012807001, GSVIVG01016524001, GSVIVG01019819001, GSVIVG01008221001, GSVIVG01022262001, GSVIVG01011913001, GSVIVG01037808001, GSVIVG01000730001, GSVIVG01000219001, GSVIVG01026341001,
GSVIVG01028790001, GSVIVG01038633001, GSVIVG01001724001, GSVIVG01008761001, GSVIVG01024295001, GSVIVG01028260001, GSVIVG01017713001, GSVIVG01030227001, GSVIVG01019113001, GSVIVG01035964001, GSVIVG01028738001, GSVIVG01014592001, GSVIVG01005706001, GSVIVG01012136001, GSVIVG01005305001, GSVIVG01000179001, GSVIVG01000642001, GSVIVG01021654001, GSVIVG01021675001, GSVIVG01022404001, GSVIVG01012640001, GSVIVG01006305001, GSVIVG01033933001, GSVIVG01022319001, GSVIVG01012680001,
GSVIVG01004595001, GSVIVG01011894001, GSVIVG01021241001, GSVIVG01001334001, GSVIVG01021365001, GSVIVG01036717001, GSVIVG01019521001, GSVIVG01008085001, GSVIVG01005232001, GSVIVG01018838001, GSVIVG01015745001, GSVIVG01032639001, GSVIVG01008395001, GSVIVG01015754001, GSVIVG01014078001, GSVIVG01026829001, GSVIVG01012968001, GSVIVG01008269001, GSVIVG01036387001, GSVIVG01034320001, GSVIVG01003646001, GSVIVG01016090001, GSVIVG01003857001, GSVIVG01023842001, GSVIVG01025267001,
GSVIVG01013712001, GSVIVG01027604001, GSVIVG01015425001, GSVIVG01004634001, GSVIVG01025419001, GSVIVG01031980001, GSVIVG01014589001, GSVIVG01037094001, GSVIVG01032483001, GSVIVG01027732001, GSVIVG01036039001, GSVIVG01015589001, GSVIVG01015228001, GSVIVG01019058001, GSVIVG01011650001, GSVIVG01013708001, GSVIVG01001501001, GSVIVG01012684001, GSVIVG01020060001, GSVIVG01031759001, GSVIVG01001089001, GSVIVG01031508001, GSVIVG01011665001, GSVIVG01009267001, GSVIVG01007278001,
GSVIVG01032341001, GSVIVG01006375001, GSVIVG01000932001, GSVIVG01025598001, GSVIVG01034787001, GSVIVG01018319001, GSVIVG01030161001, GSVIVG01000782001, GSVIVG01004851001, GSVIVG01036627001, GSVIVG01034477001, GSVIVG01025226001, GSVIVG01003154001, GSVIVG01011471001, GSVIVG01008776001, GSVIVG01010856001, GSVIVG01009422001, GSVIVG01025677001, GSVIVG01010156001, GSVIVG01019365001, GSVIVG01010896001, GSVIVG01004809001, GSVIVG01029392001, GSVIVG01002021001, GSVIVG01013238001,
GSVIVG01028889001, GSVIVG01031358001, GSVIVG01019294001, GSVIVG01016329001, GSVIVG01002634001, GSVIVG01018596001, GSVIVG01023224001, GSVIVG01034257001, GSVIVG01003175001, GSVIVG01017323001, GSVIVG01021050001, GSVIVG01009234001, GSVIVG01029571001, GSVIVG01025339001, GSVIVG01013071001, GSVIVG01011555001, GSVIVG01029718001, GSVIVG01006308001, GSVIVG01028450001, GSVIVG01020843001, GSVIVG01030503001, GSVIVG01021505001, GSVIVG01017234001, GSVIVG01008463001, GSVIVG01025580001,
GSVIVG01001886001, GSVIVG01034895001, GSVIVG01023615001, GSVIVG01031220001, GSVIVG01032497001, GSVIVG01015983001, GSVIVG01000327001, GSVIVG01024453001, GSVIVG01024238001, GSVIVG01035029001, GSVIVG01001621001, GSVIVG01026892001, GSVIVG01012643001, GSVIVG01032583001, GSVIVG01036046001, GSVIVG01016107001, GSVIVG01028588001, GSVIVG01002709001, GSVIVG01006269001, GSVIVG01002788001, GSVIVG01036995001, GSVIVG01002058001, GSVIVG01015332001, GSVIVG01025926001, GSVIVG01035921001,
GSVIVG01029556001, GSVIVG01036434001, GSVIVG01019131001, GSVIVG01031451001, GSVIVG01031762001, GSVIVG01008217001, GSVIVG01008059001, GSVIVG01012978001, GSVIVG01008089001, GSVIVG01020321001, GSVIVG01037531001, GSVIVG01013154001, GSVIVG01013397001, GSVIVG01015366001, GSVIVG01025032001, GSVIVG01026486001, GSVIVG01035768001, GSVIVG01013467001, GSVIVG01000205001, GSVIVG01014068001, GSVIVG01007705001, GSVIVG01018325001, GSVIVG01009793001, GSVIVG01004133001, GSVIVG01019099001,
GSVIVG01025847001, GSVIVG01008105001, GSVIVG01014331001, GSVIVG01021865001, GSVIVG01024833001, GSVIVG01037422001, GSVIVG01019504001, GSVIVG01014182001, GSVIVG01018492001, GSVIVG01007812001, GSVIVG01028316001, GSVIVG01020886001, GSVIVG01010732001, GSVIVG01018021001, GSVIVG01037237001, GSVIVG01016504001, GSVIVG01013901001, GSVIVG01024207001, GSVIVG01037524001, GSVIVG01019753001, GSVIVG01032785001, GSVIVG01034264001, GSVIVG01001991001, GSVIVG01026423001, GSVIVG01038756001,
GSVIVG01012666001, GSVIVG01036614001, GSVIVG01014443001, GSVIVG01000913001, GSVIVG01034414001, GSVIVG01027123001, GSVIVG01006457001, GSVIVG01034419001, GSVIVG01003805001, GSVIVG01025857001, GSVIVG01018291001, GSVIVG01009354001, GSVIVG01016726001, GSVIVG01030149001, GSVIVG01015639001, GSVIVG01036104001, GSVIVG01025213001, GSVIVG01028212001, GSVIVG01003207001, GSVIVG01018271001, GSVIVG01029570001, GSVIVG01029701001, GSVIVG01027865001, GSVIVG01033108001, GSVIVG01012012001,
GSVIVG01020137001, GSVIVG01021031001, GSVIVG01013160001, GSVIVG01036400001, GSVIVG01016326001, GSVIVG01033664001, GSVIVG01023338001, GSVIVG01022461001, GSVIVG01025897001, GSVIVG01015537001, GSVIVG01032286001, GSVIVG01009978001, GSVIVG01006315001, GSVIVG01022675001, GSVIVG01027176001, GSVIVG01015116001, GSVIVG01000222001, GSVIVG01025700001, GSVIVG01029775001, GSVIVG01008636001, GSVIVG01027486001, GSVIVG01033793001, GSVIVG01014450001, GSVIVG01006374001, GSVIVG01036758001,
GSVIVG01027603001, GSVIVG01009680001, GSVIVG01031234001, GSVIVG01027667001, GSVIVG01014184001, GSVIVG01035003001, GSVIVG01000210001, GSVIVG01029266001, GSVIVG01035514001, GSVIVG01036102001, GSVIVG01016982001, GSVIVG01037575001, GSVIVG01031143001, GSVIVG01032988001, GSVIVG01019650001, GSVIVG01032850001, GSVIVG01000453001, GSVIVG01010790001, GSVIVG01029950001, GSVIVG01019878001, GSVIVG01015702001, GSVIVG01025703001, GSVIVG01016765001, GSVIVG01032564001, GSVIVG01012395001,
GSVIVG01038259001, GSVIVG01023973001, GSVIVG01011124001, GSVIVG01017731001, GSVIVG01001435001, GSVIVG01018989001, GSVIVG01010948001, GSVIVG01023130001, GSVIVG01031758001, GSVIVG01038719001, GSVIVG01013058001, GSVIVG01012114001, GSVIVG01031964001, GSVIVG01005814001, GSVIVG01032757001, GSVIVG01016476001, GSVIVG01022479001, GSVIVG01016062001, GSVIVG01022669001, GSVIVG01012452001, GSVIVG01000784001, GSVIVG01033546001, GSVIVG01012085001, GSVIVG01025936001, GSVIVG01024979001,
GSVIVG01014758001, GSVIVG01013735001, GSVIVG01008118001, GSVIVG01000858001, GSVIVG01037397001, GSVIVG01003649001, GSVIVG01014287001, GSVIVG01013265001, GSVIVG01017602001, GSVIVG01030608001, GSVIVG01000198001, GSVIVG01030487001, GSVIVG01017055001, GSVIVG01011977001, GSVIVG01013393001, GSVIVG01032843001, GSVIVG01033380001, GSVIVG01023933001, GSVIVG01003526001, GSVIVG01028029001, GSVIVG01029282001, GSVIVG01004945001, GSVIVG01028395001, GSVIVG01007927001, GSVIVG01029596001,
GSVIVG01025842001, GSVIVG01020325001, GSVIVG01008910001, GSVIVG01009299001, GSVIVG01015987001, GSVIVG01020794001, GSVIVG01010561001, GSVIVG01036668001, GSVIVG01013248001, GSVIVG01021152001, GSVIVG01017849001, GSVIVG01038705001, GSVIVG01024972001, GSVIVG01020713001, GSVIVG01022626001, GSVIVG01024240001, GSVIVG01007679001, GSVIVG01026758001, GSVIVG01034498001, GSVIVG01013483001, GSVIVG01012596001, GSVIVG01018169001, GSVIVG01009895001, GSVIVG01033475001, GSVIVG01014401001,
GSVIVG01032782001, GSVIVG01023960001, GSVIVG01008482001, GSVIVG01022210001, GSVIVG01025133001, GSVIVG01027579001, GSVIVG01017274001, GSVIVG01017038001, GSVIVG01028876001, GSVIVG01026440001, GSVIVG01033752001, GSVIVG01029550001, GSVIVG01033245001, GSVIVG01015611001, GSVIVG01035664001, GSVIVG01008070001, GSVIVG01020190001, GSVIVG01017505001, GSVIVG01024977001, GSVIVG01020678001, GSVIVG01025206001, GSVIVG01017791001, GSVIVG01010541001, GSVIVG01019967001, GSVIVG01032694001,
GSVIVG01002319001, GSVIVG01002443001, GSVIVG01014558001, GSVIVG01024580001, GSVIVG01014691001, GSVIVG01001820001, GSVIVG01035437001, GSVIVG01033658001, GSVIVG01037040001, GSVIVG01026799001, GSVIVG01027359001, GSVIVG01008315001, GSVIVG01005700001, GSVIVG01009347001, GSVIVG01018038001, GSVIVG01025280001, GSVIVG01036881001, GSVIVG01015347001, GSVIVG01031159001, GSVIVG01009753001, GSVIVG01034520001, GSVIVG01029250001, GSVIVG01038035001, GSVIVG01032438001, GSVIVG01021410001,
GSVIVG01025067001, GSVIVG01031263001, GSVIVG01001183001, GSVIVG01029157001, GSVIVG01021650001, GSVIVG01016695001, GSVIVG01034055001, GSVIVG01021972001, GSVIVG01001837001, GSVIVG01012952001, GSVIVG01033827001, GSVIVG01011989001, GSVIVG01008789001, GSVIVG01024210001, GSVIVG01037331001, GSVIVG01000184001, GSVIVG01015112001, GSVIVG01033338001, GSVIVG01032845001, GSVIVG01018568001, GSVIVG01036346001, GSVIVG01019513001, GSVIVG01019727001, GSVIVG01019747001, GSVIVG01034702001,
GSVIVG01008352001, GSVIVG01020528001, GSVIVG01035882001, GSVIVG01015057001, GSVIVG01025589001, GSVIVG01010619001, GSVIVG01002195001, GSVIVG01019122001, GSVIVG01024303001, GSVIVG01033978001, GSVIVG01035108001, GSVIVG01028713001, GSVIVG01035212001, GSVIVG01020056001, GSVIVG01000452001, GSVIVG01017089001, GSVIVG01030840001, GSVIVG01035790001, GSVIVG01016342001, GSVIVG01013573001, GSVIVG01029959001, GSVIVG01013438001, GSVIVG01000254001, GSVIVG01037507001, GSVIVG01006761001,
GSVIVG01019918001, GSVIVG01000588001, GSVIVG01015415001, GSVIVG01000940001, GSVIVG01014219001, GSVIVG01016934001, GSVIVG01023429001, GSVIVG01025452001, GSVIVG01021787001, GSVIVG01001186001, GSVIVG01002237001, GSVIVG01030606001, GSVIVG01014158001, GSVIVG01003538001, GSVIVG01021747001, GSVIVG01034488001, GSVIVG01001243001, GSVIVG01022066001, GSVIVG01030282001, GSVIVG01025166001, GSVIVG01011251001, GSVIVG01020115001, GSVIVG01016770001, GSVIVG01032488001, GSVIVG01010404001,
GSVIVG01011109001, GSVIVG01025662001, GSVIVG01015353001, GSVIVG01023786001, GSVIVG01021611001, GSVIVG01037766001, GSVIVG01027902001, GSVIVG01024359001, GSVIVG01020828001, GSVIVG01017046001, GSVIVG01023131001, GSVIVG01010964001, GSVIVG01022993001, GSVIVG01033964001, GSVIVG01000668001, GSVIVG01018518001, GSVIVG01020343001, GSVIVG01007210001, GSVIVG01022162001, GSVIVG01033445001, GSVIVG01032189001, GSVIVG01018320001, GSVIVG01017301001, GSVIVG01008029001, GSVIVG01032799001,
GSVIVG01011037001, GSVIVG01004011001, GSVIVG01038509001, GSVIVG01000227001, GSVIVG01006335001, GSVIVG01018261001, GSVIVG01013365001, GSVIVG01013206001, GSVIVG01013015001, GSVIVG01001132001, GSVIVG01014106001, GSVIVG01032455001, GSVIVG01013934001, GSVIVG01005213001, GSVIVG01036175001, GSVIVG01025699001, GSVIVG01037580001, GSVIVG01008606001, GSVIVG01017838001, GSVIVG01024809001, GSVIVG01033957001, GSVIVG01035957001, GSVIVG01034965001, GSVIVG01000691001, GSVIVG01005129001,
GSVIVG01026271001, GSVIVG01012000001, GSVIVG01033679001, GSVIVG01033413001, GSVIVG01008369001, GSVIVG01000025001, GSVIVG01033136001, GSVIVG01015531001, GSVIVG01016852001, GSVIVG01032258001, GSVIVG01015108001, GSVIVG01034858001, GSVIVG01029736001, GSVIVG01027725001, GSVIVG01012237001, GSVIVG01037047001, GSVIVG01024526001, GSVIVG01035144001, GSVIVG01004516001, GSVIVG01011500001, GSVIVG01031001001, GSVIVG01025497001, GSVIVG01015208001, GSVIVG01035638001, GSVIVG01008037001,
GSVIVG01028547001, GSVIVG01016332001, GSVIVG01027930001, GSVIVG01003133001, GSVIVG01025780001, GSVIVG01008534001, GSVIVG01026026001, GSVIVG01018805001, GSVIVG01021195001, GSVIVG01018513001, GSVIVG01034279001, GSVIVG01022392001, GSVIVG01018664001, GSVIVG01000215001, GSVIVG01017821001, GSVIVG01013506001, GSVIVG01033639001, GSVIVG01038410001, GSVIVG01006978001, GSVIVG01030222001, GSVIVG01010781001, GSVIVG01019833001, GSVIVG01007215001, GSVIVG01024576001, GSVIVG01038331001,
GSVIVG01021969001, GSVIVG01015475001, GSVIVG01009597001, GSVIVG01010494001, GSVIVG01003677001, GSVIVG01014434001, GSVIVG01019778001, GSVIVG01004798001, GSVIVG01008479001, GSVIVG01014241001, GSVIVG01036912001, GSVIVG01021485001, GSVIVG01006693001, GSVIVG01019602001, GSVIVG01023740001, GSVIVG01021955001, GSVIVG01017905001, GSVIVG01008957001, GSVIVG01017599001, GSVIVG01035584001, GSVIVG01028755001, GSVIVG01035391001, GSVIVG01038710001, GSVIVG01028963001, GSVIVG01016863001,
GSVIVG01011170001, GSVIVG01002236001, GSVIVG01024352001, GSVIVG01037843001, GSVIVG01016778001, GSVIVG01033660001, GSVIVG01001692001, GSVIVG01017769001, GSVIVG01001160001, GSVIVG01027931001, GSVIVG01032066001, GSVIVG01030098001, GSVIVG01017828001, GSVIVG01022423001, GSVIVG01023863001, GSVIVG01022498001, GSVIVG01014216001, GSVIVG01031972001, GSVIVG01033865001, GSVIVG01024458001, GSVIVG01012768001, GSVIVG01004877001, GSVIVG01005634001, GSVIVG01008880001, GSVIVG01033194001,
GSVIVG01020609001, GSVIVG01007563001, GSVIVG01011744001, GSVIVG01022444001, GSVIVG01011751001, GSVIVG01005083001, GSVIVG01011390001, GSVIVG01008960001, GSVIVG01036852001, GSVIVG01004128001, GSVIVG01031582001, GSVIVG01031197001, GSVIVG01019436001, GSVIVG01035416001, GSVIVG01030091001, GSVIVG01028991001, GSVIVG01006592001, GSVIVG01014574001, GSVIVG01000732001, GSVIVG01015081001, GSVIVG01008675001, GSVIVG01029151001, GSVIVG01035432001, GSVIVG01011478001, GSVIVG01037676001,
GSVIVG01001418001, GSVIVG01035484001, GSVIVG01025287001, GSVIVG01033053001, GSVIVG01035120001, GSVIVG01034389001, GSVIVG01034502001, GSVIVG01004839001, GSVIVG01024265001, GSVIVG01017129001, GSVIVG01020380001, GSVIVG01000357001, GSVIVG01026874001, GSVIVG01020757001, GSVIVG01001182001, GSVIVG01018097001, GSVIVG01018456001, GSVIVG01035538001, GSVIVG01031048001, GSVIVG01025313001, GSVIVG01023406001, GSVIVG01011160001, GSVIVG01015682001, GSVIVG01030687001, GSVIVG01017151001,
GSVIVG01031854001, GSVIVG01027596001, GSVIVG01009761001, GSVIVG01024237001, GSVIVG01031210001, GSVIVG01018012001, GSVIVG01026043001, GSVIVG01034679001, GSVIVG01035645001, GSVIVG01026405001, GSVIVG01016617001, GSVIVG01032454001, GSVIVG01035505001, GSVIVG01005056001, GSVIVG01035519001, GSVIVG01012805001, GSVIVG01034362001, GSVIVG01021926001, GSVIVG01024741001, GSVIVG01022022001, GSVIVG01017017001, GSVIVG01031818001, GSVIVG01003340001, GSVIVG01011906001, GSVIVG01007798001,
GSVIVG01030864001, GSVIVG01009826001, GSVIVG01009388001, GSVIVG01026798001, GSVIVG01001188001, GSVIVG01012661001, GSVIVG01004803001, GSVIVG01034388001, GSVIVG01016495001, GSVIVG01035651001, GSVIVG01023688001, GSVIVG01026589001, GSVIVG01031146001, GSVIVG01018395001, GSVIVG01007809001, GSVIVG01003999001, GSVIVG01032641001, GSVIVG01019895001, GSVIVG01007692001, GSVIVG01023829001, GSVIVG01014076001, GSVIVG01027870001, GSVIVG01014738001, GSVIVG01022483001, GSVIVG01015776001,
GSVIVG01031671001, GSVIVG01030838001, GSVIVG01009851001, GSVIVG01007375001, GSVIVG01033472001, GSVIVG01038384001, GSVIVG01017767001, GSVIVG01009578001, GSVIVG01028739001, GSVIVG01038281001, GSVIVG01004002001, GSVIVG01020916001, GSVIVG01035172001, GSVIVG01000309001, GSVIVG01017643001, GSVIVG01034473001, GSVIVG01021236001, GSVIVG01010397001, GSVIVG01029870001, GSVIVG01010624001, GSVIVG01028474001, GSVIVG01001643001, GSVIVG01005712001, GSVIVG01036173001, GSVIVG01007810001,
GSVIVG01037962001, GSVIVG01029879001, GSVIVG01033027001, GSVIVG01035976001, GSVIVG01037084001, GSVIVG01030661001, GSVIVG01027209001, GSVIVG01014786001, GSVIVG01009344001, GSVIVG01027563001, GSVIVG01022186001, GSVIVG01009290001, GSVIVG01009369001, GSVIVG01034602001, GSVIVG01031484001, GSVIVG01016885001, GSVIVG01026420001, GSVIVG01024726001, GSVIVG01031007001, GSVIVG01011867001, GSVIVG01017058001, GSVIVG01012117001, GSVIVG01020905001, GSVIVG01008237001, GSVIVG01008623001,
GSVIVG01006784001, GSVIVG01011814001, GSVIVG01020002001, GSVIVG01000277001, GSVIVG01028211001, GSVIVG01025693001, GSVIVG01010073001, GSVIVG01017910001, GSVIVG01011585001, GSVIVG01026149001, GSVIVG01032828001, GSVIVG01004332001, GSVIVG01028438001, GSVIVG01008740001, GSVIVG01015903001, GSVIVG01019517001, GSVIVG01034341001, GSVIVG01024241001, GSVIVG01012253001, GSVIVG01038651001, GSVIVG01033800001, GSVIVG01036702001, GSVIVG01024292001, GSVIVG01037533001, GSVIVG01012490001,
GSVIVG01015129001, GSVIVG01004867001, GSVIVG01026886001, GSVIVG01014215001, GSVIVG01019914001, GSVIVG01012152001, GSVIVG01020093001, GSVIVG01004335001, GSVIVG01025193001, GSVIVG01035536001, GSVIVG01025175001, GSVIVG01026720001, GSVIVG01026990001, GSVIVG01023343001, GSVIVG01023030001, GSVIVG01017565001, GSVIVG01026708001, GSVIVG01035830001, GSVIVG01028157001, GSVIVG01025504001, GSVIVG01034001001, GSVIVG01016696001, GSVIVG01029985001, GSVIVG01037285001, GSVIVG01035714001,
GSVIVG01006404001, GSVIVG01034182001, GSVIVG01021085001, GSVIVG01018883001, GSVIVG01037861001, GSVIVG01007740001, GSVIVG01030060001, GSVIVG01008576001, GSVIVG01026691001, GSVIVG01000109001, GSVIVG01036551001, GSVIVG01036644001, GSVIVG01018384001, GSVIVG01033418001, GSVIVG01035299001, GSVIVG01010106001, GSVIVG01023138001, GSVIVG01007931001, GSVIVG01012529001, GSVIVG01001303001, GSVIVG01008248001, GSVIVG01020732001, GSVIVG01021094001, GSVIVG01018316001, GSVIVG01025073001

Regulon: GSVIVG01011710001 targets
